A KEGG organism pathway
Organism: Pterocles gutturalis (yellow-throated sandgrouse) (Eukaryotes > Animals > Birds > other Neoaves)
The steps and any description are KEGG's general ones. This genome's genes are matched to them by orthology.

Reaction sequence 1:
(1) Acetyl-[acyl-carrier protein] + Malonyl-[acyl-carrier protein] => Acetoacetyl-[acp]. Acetyl-[acyl-carrier protein] + Malonyl-[acyl-carrier protein] <=> Acetoacetyl-[acp] + CO2 + Acyl-carrier protein (R04355, EC 2.3.1.179, 2.3.1.85). Catalysed by fatty acid synthase, animal type: FASN (104462254); 3-oxoacyl-[acyl-carrier-protein] synthase II: OXSM (104458678).
(2) Acetoacetyl-[acp] <=> (3R)-3-Hydroxybutanoyl-[acyl-carrier protein]. (3R)-3-Hydroxybutanoyl-[acyl-carrier protein] + NADP+ <=> Acetoacetyl-[acp] + NADPH + H+ (R04533, EC 2.3.1.85, 1.1.1.-). Catalysed by fatty acid synthase, animal type: FASN; carbonyl reductase 4 / 3-oxoacyl-[acyl-carrier protein] reductase beta subunit: CBR4 (104458393).
(3) (3R)-3-Hydroxybutanoyl-[acyl-carrier protein] <=> But-2-enoyl-[acyl-carrier protein]. (3R)-3-Hydroxybutanoyl-[acyl-carrier protein] <=> But-2-enoyl-[acyl-carrier protein] + H2O (R04428, EC 2.3.1.85). Catalysed by fatty acid synthase, animal type: FASN.
(4) But-2-enoyl-[acyl-carrier protein] <=> Butyryl-[acp]. Butyryl-[acp] + NADP+ <=> But-2-enoyl-[acyl-carrier protein] + NADPH + H+ (R04430, EC 2.3.1.85, 1.3.1.-). Catalysed by fatty acid synthase, animal type: FASN; mitochondrial enoyl-[acyl-carrier protein] reductase / trans-2-enoyl-CoA reductase: MECR (104457724).
(5) Butyryl-[acp] + Malonyl-[acyl-carrier protein] => 3-Oxohexanoyl-[acp]. Butyryl-[acp] + Malonyl-[acyl-carrier protein] <=> 3-Oxohexanoyl-[acp] + CO2 + Acyl-carrier protein (R04952, EC 2.3.1.179, 2.3.1.85). Catalysed by fatty acid synthase, animal type: FASN; 3-oxoacyl-[acyl-carrier-protein] synthase II: OXSM.
(6) 3-Oxohexanoyl-[acp] <=> (3R)-3-Hydroxyhexanoyl-[acyl-carrier protein]. (3R)-3-Hydroxyhexanoyl-[acyl-carrier protein] + NADP+ <=> 3-Oxohexanoyl-[acp] + NADPH + H+ (R04953, EC 2.3.1.85, 1.1.1.-). Catalysed by fatty acid synthase, animal type: FASN; carbonyl reductase 4 / 3-oxoacyl-[acyl-carrier protein] reductase beta subunit: CBR4.
(7) (3R)-3-Hydroxyhexanoyl-[acyl-carrier protein] <=> trans-Hex-2-enoyl-[acp]. (3R)-3-Hydroxyhexanoyl-[acyl-carrier protein] <=> trans-Hex-2-enoyl-[acp] + H2O (R04954, EC 2.3.1.85). Catalysed by fatty acid synthase, animal type: FASN.
(8) trans-Hex-2-enoyl-[acp] <=> Hexanoyl-[acp]. Hexanoyl-[acp] + NADP+ <=> trans-Hex-2-enoyl-[acp] + NADPH + H+ (R04956, EC 2.3.1.85, 1.3.1.-). Catalysed by fatty acid synthase, animal type: FASN; mitochondrial enoyl-[acyl-carrier protein] reductase / trans-2-enoyl-CoA reductase: MECR.
(9) Hexanoyl-[acp] + Malonyl-[acyl-carrier protein] => 3-Oxooctanoyl-[acp]. Hexanoyl-[acp] + Malonyl-[acyl-carrier protein] <=> 3-Oxooctanoyl-[acp] + CO2 + Acyl-carrier protein (R04957, EC 2.3.1.179, 2.3.1.85). Catalysed by fatty acid synthase, animal type: FASN; 3-oxoacyl-[acyl-carrier-protein] synthase II: OXSM.
(10) 3-Oxooctanoyl-[acp] <=> (3R)-3-Hydroxyoctanoyl-[acyl-carrier protein]. (3R)-3-Hydroxyoctanoyl-[acyl-carrier protein] + NADP+ <=> 3-Oxooctanoyl-[acp] + NADPH + H+ (R04536, EC 2.3.1.85, 1.1.1.-). Catalysed by fatty acid synthase, animal type: FASN; carbonyl reductase 4 / 3-oxoacyl-[acyl-carrier protein] reductase beta subunit: CBR4.
(11) (3R)-3-Hydroxyoctanoyl-[acyl-carrier protein] <=> trans-Oct-2-enoyl-[acp]. (3R)-3-Hydroxyoctanoyl-[acyl-carrier protein] <=> trans-Oct-2-enoyl-[acp] + H2O (R04537, EC 2.3.1.85). Catalysed by fatty acid synthase, animal type: FASN.
(12) trans-Oct-2-enoyl-[acp] <=> Octanoyl-[acp]. Octanoyl-[acp] + NADP+ <=> trans-Oct-2-enoyl-[acp] + NADPH + H+ (R04959, EC 2.3.1.85, 1.3.1.-). Catalysed by fatty acid synthase, animal type: FASN; mitochondrial enoyl-[acyl-carrier protein] reductase / trans-2-enoyl-CoA reductase: MECR.
(13) Octanoyl-[acp] + Malonyl-[acyl-carrier protein] => 3-Oxodecanoyl-[acp]. Octanoyl-[acp] + Malonyl-[acyl-carrier protein] <=> 3-Oxodecanoyl-[acp] + CO2 + Acyl-carrier protein (R04960, EC 2.3.1.179, 2.3.1.85). Catalysed by fatty acid synthase, animal type: FASN; 3-oxoacyl-[acyl-carrier-protein] synthase II: OXSM.
(14) 3-Oxodecanoyl-[acp] <=> (3R)-3-Hydroxydecanoyl-[acyl-carrier protein]. (3R)-3-Hydroxydecanoyl-[acyl-carrier protein] + NADP+ <=> 3-Oxodecanoyl-[acp] + NADPH (R04534, EC 2.3.1.85, 1.1.1.-). Catalysed by fatty acid synthase, animal type: FASN; carbonyl reductase 4 / 3-oxoacyl-[acyl-carrier protein] reductase beta subunit: CBR4.
(15) (3R)-3-Hydroxydecanoyl-[acyl-carrier protein] <=> trans-Dec-2-enoyl-[acp]. (3R)-3-Hydroxydecanoyl-[acyl-carrier protein] <=> trans-Dec-2-enoyl-[acp] + H2O (R04535, EC 2.3.1.85). Catalysed by fatty acid synthase, animal type: FASN.
(16) trans-Dec-2-enoyl-[acp] <=> Decanoyl-[acp]. Decanoyl-[acp] + NADP+ <=> trans-Dec-2-enoyl-[acp] + NADPH + H+ (R04962, EC 2.3.1.85, 1.3.1.-). Catalysed by fatty acid synthase, animal type: FASN; mitochondrial enoyl-[acyl-carrier protein] reductase / trans-2-enoyl-CoA reductase: MECR.
(17) Decanoyl-[acp] + Malonyl-[acyl-carrier protein] => 3-Oxododecanoyl-[acp]. Decanoyl-[acp] + Malonyl-[acyl-carrier protein] <=> 3-Oxododecanoyl-[acp] + CO2 + Acyl-carrier protein (R04963, EC 2.3.1.179, 2.3.1.85). Catalysed by fatty acid synthase, animal type: FASN; 3-oxoacyl-[acyl-carrier-protein] synthase II: OXSM.
(18) 3-Oxododecanoyl-[acp] <=> (3R)-3-Hydroxydodecanoyl-[acyl-carrier protein]. (3R)-3-Hydroxydodecanoyl-[acyl-carrier protein] + NADP+ <=> 3-Oxododecanoyl-[acp] + NADPH + H+ (R04964, EC 2.3.1.85, 1.1.1.-). Catalysed by fatty acid synthase, animal type: FASN; carbonyl reductase 4 / 3-oxoacyl-[acyl-carrier protein] reductase beta subunit: CBR4.
(19) (3R)-3-Hydroxydodecanoyl-[acyl-carrier protein] <=> trans-Dodec-2-enoyl-[acp]. (3R)-3-Hydroxydodecanoyl-[acyl-carrier protein] <=> trans-Dodec-2-enoyl-[acp] + H2O (R04965, EC 2.3.1.85). Catalysed by fatty acid synthase, animal type: FASN.
(20) trans-Dodec-2-enoyl-[acp] <=> Dodecanoyl-[acyl-carrier protein]. Dodecanoyl-[acyl-carrier protein] + NADP+ <=> trans-Dodec-2-enoyl-[acp] + NADPH + H+ (R04725, EC 2.3.1.85, 1.3.1.-). Catalysed by fatty acid synthase, animal type: FASN; mitochondrial enoyl-[acyl-carrier protein] reductase / trans-2-enoyl-CoA reductase: MECR.
(21) Dodecanoyl-[acyl-carrier protein] + Malonyl-[acyl-carrier protein] => 3-Oxotetradecanoyl-[acp]. Dodecanoyl-[acyl-carrier protein] + Malonyl-[acyl-carrier protein] <=> 3-Oxotetradecanoyl-[acp] + CO2 + Acyl-carrier protein (R04726, EC 2.3.1.179, 2.3.1.85). Catalysed by fatty acid synthase, animal type: FASN; 3-oxoacyl-[acyl-carrier-protein] synthase II: OXSM.
(22) 3-Oxotetradecanoyl-[acp] <=> (3R)-3-Hydroxytetradecanoyl-[acyl-carrier protein]. (3R)-3-Hydroxytetradecanoyl-[acyl-carrier protein] + NADP+ <=> 3-Oxotetradecanoyl-[acp] + NADPH + H+ (R04566, EC 2.3.1.85, 1.1.1.-). Catalysed by fatty acid synthase, animal type: FASN; carbonyl reductase 4 / 3-oxoacyl-[acyl-carrier protein] reductase beta subunit: CBR4.
(23) (3R)-3-Hydroxytetradecanoyl-[acyl-carrier protein] <=> trans-Tetradec-2-enoyl-[acp]. (3R)-3-Hydroxytetradecanoyl-[acyl-carrier protein] <=> trans-Tetradec-2-enoyl-[acp] + H2O (R04568, EC 2.3.1.85). Catalysed by fatty acid synthase, animal type: FASN.
(24) trans-Tetradec-2-enoyl-[acp] <=> Tetradecanoyl-[acp]. Tetradecanoyl-[acp] + NADP+ <=> trans-Tetradec-2-enoyl-[acp] + NADPH + H+ (R04967, EC 2.3.1.85, 1.3.1.-). Catalysed by fatty acid synthase, animal type: FASN; mitochondrial enoyl-[acyl-carrier protein] reductase / trans-2-enoyl-CoA reductase: MECR.
(25) Tetradecanoyl-[acp] + Malonyl-[acyl-carrier protein] => 3-Oxohexadecanoyl-[acp]. Tetradecanoyl-[acp] + Malonyl-[acyl-carrier protein] <=> 3-Oxohexadecanoyl-[acp] + CO2 + Acyl-carrier protein (R04968, EC 2.3.1.179, 2.3.1.85). Catalysed by fatty acid synthase, animal type: FASN; 3-oxoacyl-[acyl-carrier-protein] synthase II: OXSM.
(26) 3-Oxohexadecanoyl-[acp] <=> (3R)-3-Hydroxypalmitoyl-[acyl-carrier protein]. (3R)-3-Hydroxypalmitoyl-[acyl-carrier protein] + NADP+ <=> 3-Oxohexadecanoyl-[acp] + NADPH + H+ (R04543, EC 2.3.1.85, 1.1.1.-). Catalysed by fatty acid synthase, animal type: FASN; carbonyl reductase 4 / 3-oxoacyl-[acyl-carrier protein] reductase beta subunit: CBR4.
(27) (3R)-3-Hydroxypalmitoyl-[acyl-carrier protein] <=> trans-Hexadec-2-enoyl-[acp]. (3R)-3-Hydroxypalmitoyl-[acyl-carrier protein] <=> trans-Hexadec-2-enoyl-[acp] + H2O (R04544, EC 2.3.1.85). Catalysed by fatty acid synthase, animal type: FASN.
(28) trans-Hexadec-2-enoyl-[acp] <=> Hexadecanoyl-[acp]. Hexadecanoyl-[acp] + NADP+ <=> trans-Hexadec-2-enoyl-[acp] + NADPH + H+ (R04970, EC 2.3.1.85, 1.3.1.-). Catalysed by fatty acid synthase, animal type: FASN; mitochondrial enoyl-[acyl-carrier protein] reductase / trans-2-enoyl-CoA reductase: MECR.

Reaction sequence 2:
(1) Acetyl-CoA <=> Malonyl-CoA. ATP + Acetyl-CoA + HCO3- <=> ADP + Orthophosphate + Malonyl-CoA (R00742, EC 6.4.1.2). Catalysed by acetyl-CoA carboxylase / biotin carboxylase 1: 104461492.
(2) Malonyl-CoA => Malonyl-[acyl-carrier protein]. Malonyl-CoA + Acyl-carrier protein <=> CoA + Malonyl-[acyl-carrier protein] (R01626, EC 2.3.1.39, 2.3.1.85). Catalysed by [acyl-carrier-protein] S-malonyltransferase: MCAT (104464234); fatty acid synthase, animal type: FASN.
(3) From the substrate of step 1: Acetyl-CoA => Acetyl-[acyl-carrier protein]. Acetyl-CoA + Acyl-carrier protein <=> CoA + Acetyl-[acyl-carrier protein] (R01624, EC 2.3.1.85). Catalysed by fatty acid synthase, animal type: FASN.
(4) Acetyl-[acyl-carrier protein] + Malonyl-[acyl-carrier protein] => Acetoacetyl-[acp]. Reaction R04355 (FASN, OXSM), as in step 1 of reaction sequence 1.

Further reactions:
- Hexadecanoic acid => Palmitoyl-CoA. ATP + Hexadecanoic acid + CoA <=> AMP + Palmitoyl-CoA + Diphosphate (R01280, EC 6.2.1.3). Catalysed by long-chain-fatty-acid---CoA ligase: ACSL3 (104457919), ACSL6 (104458359), ACSL1 (104458880), ACSL4 (104460978), ACSL5 (104468723); long-chain-fatty-acid---CoA ligase: ACSBG1 (104459828), ACSBG2 (104469335).
- Acyl-[acyl-carrier protein] + Malonyl-[acyl-carrier protein] => 3-Oxoacyl-[acyl-carrier protein]. Acyl-[acyl-carrier protein] + Malonyl-[acyl-carrier protein] <=> 3-Oxoacyl-[acyl-carrier protein] + CO2 + Acyl-carrier protein (R02768, EC 2.3.1.179). Catalysed by 3-oxoacyl-[acyl-carrier-protein] synthase II: OXSM.
- 3-Oxoacyl-[acyl-carrier protein] <=> (3R)-3-Hydroxyacyl-[acyl-carrier protein]. (3R)-3-Hydroxyacyl-[acyl-carrier protein] + NADP+ <=> 3-Oxoacyl-[acyl-carrier protein] + NADPH + H+ (R02767, EC 1.1.1.-). Catalysed by carbonyl reductase 4 / 3-oxoacyl-[acyl-carrier protein] reductase beta subunit: CBR4.
- trans-2,3-Dehydroacyl-[acyl-carrier protein] <=> Acyl-[acyl-carrier protein]. Acyl-[acyl-carrier protein] + NADP+ <=> trans-2,3-Dehydroacyl-[acyl-carrier protein] + NADPH + H+ (R01404, EC 1.3.1.-). Catalysed by fatty acid synthase, animal type: FASN; mitochondrial enoyl-[acyl-carrier protein] reductase / trans-2-enoyl-CoA reductase: MECR.
- Hexadecanoyl-[acp] + Malonyl-[acyl-carrier protein] => 3-Oxostearoyl-[acp]. Hexadecanoyl-[acp] + Malonyl-[acyl-carrier protein] <=> 3-Oxostearoyl-[acp] + Acyl-carrier protein + CO2 (R07762, EC 2.3.1.179). Catalysed by 3-oxoacyl-[acyl-carrier-protein] synthase II: OXSM.
- Octanoyl-[acp] => Octanoic acid. Octanoyl-[acp] + H2O <=> Acyl-carrier protein + Octanoic acid (R08157, EC 3.1.2.21). Catalysed by medium-chain acyl-[acyl-carrier-protein] hydrolase: OLAH (104467261).
- Decanoyl-[acp] => Decanoic acid. Decanoyl-[acp] + H2O <=> Acyl-carrier protein + Decanoic acid (R08158, EC 3.1.2.21). Catalysed by medium-chain acyl-[acyl-carrier-protein] hydrolase: OLAH.
- Dodecanoyl-[acyl-carrier protein] => Dodecanoic acid. Dodecanoyl-[acyl-carrier protein] + H2O <=> Acyl-carrier protein + Dodecanoic acid (R04014, EC 3.1.2.21). Catalysed by medium-chain acyl-[acyl-carrier-protein] hydrolase: OLAH.
- Tetradecanoyl-[acp] => Tetradecanoic acid. Tetradecanoyl-[acp] + H2O <=> Acyl-carrier protein + Tetradecanoic acid (R08159, EC 3.1.2.14). Catalysed by fatty acid synthase, animal type: FASN.
- Hexadecanoyl-[acp] => Hexadecanoic acid. Hexadecanoyl-[acp] + H2O <=> Acyl-carrier protein + Hexadecanoic acid (R01706, EC 2.3.1.85). Catalysed by fatty acid synthase, animal type: FASN.
- Malonyl-CoA + Acetyl-CoA => Long-chain fatty acid. Acetyl-CoA + n Malonyl-CoA + 2n NADPH + 2n H+ <=> Long-chain fatty acid + n CO2 + 2n NADP+ + (n+1) CoA + n H2O (R05188, EC 2.3.1.85). Catalysed by fatty acid synthase, animal type: FASN.
- Long-chain fatty acid => Long-chain acyl-CoA. ATP + Long-chain fatty acid + CoA <=> AMP + Diphosphate + Long-chain acyl-CoA (R00390, EC 6.2.1.3). Catalysed by long-chain-fatty-acid---CoA ligase: ACSL3, ACSL6, ACSL1, ACSL4, ACSL5; long-chain-fatty-acid---CoA ligase: ACSBG1, ACSBG2.
- Malonate => Malonyl-CoA. ATP + Malonate + CoA <=> AMP + Diphosphate + Malonyl-CoA (R12300, EC 6.2.1.76, 6.2.1.-). Catalysed by malonyl-CoA/methylmalonyl-CoA synthetase: ACSF3 (104462159).
- Long-chain acyl-[acyl-carrier protein] => Long-chain fatty acid. Long-chain acyl-[acyl-carrier protein] + H2O <=> Acyl-carrier protein + Long-chain fatty acid (R12329, EC 3.1.2.21). Catalysed by medium-chain acyl-[acyl-carrier-protein] hydrolase: OLAH.

The pathway described above: Fatty acid biosynthesis - Pterocles gutturalis (yellow-throated sandgrouse)
KEGG pathway pguu00061
Class: Metabolism > Lipid metabolism

Modules complete in this genome:
- beta-Oxidation, acyl-CoA synthesis (M00086)
- Fatty acid biosynthesis, initiation (M00082)
- Fatty acid biosynthesis, elongation (M00083)
